MapMan bin: Nucleotide metabolism > purines > catabolism > NSH1-NSH2 nucleoside hydrolase heterodimer > component NSH2
Species: Beta vulgaris subsp. vulgaris
Database: MapMan bin assignment (MapMan store resource 534)
Identifier: 6.1.5.3.2
Parent bin: Nucleotide metabolism > purines > catabolism > NSH1-NSH2 nucleoside hydrolase heterodimer

Genes assigned to this bin (1):
- bv6_153490_ctsw
